Organism: Xenopus tropicalis

Inferred computationally, by protein orthology, from the curated human pathway; names of forms and residue numbers follow that pathway's proteins.

Steps in order:

Step 1: Association of Cyclin A with the APC/C
Inputs: MCC:APC/C complex + Cyclin A:phospho-Cdc2(Thr 161) complex
Outputs: Cdc2:Cyclin A:MCC:APC/C complex
Takes place in: cytosol
Where:
  MCC:APC/C complex = complex of Mitotic checkpoint complex, phosphorylated anaphase promoting complex (APC/C)
  Mitotic checkpoint complex = complex of BUB1B, CDC20, MAD2L1, BUB3
  phosphorylated anaphase promoting complex (APC/C) = complex of ANAPC4, ANAPC5, CDC16, Ghost homologue of UBE2E1, anapc10, Ghost homologue of ANAPC16, Ghost homologue of UBE2S, anapc15, ANAPC7, CDC27, anapc11, Ghost homologue of UBE2D1, ANAPC2, ANAPC1, CDC23, Ghost homologue of UBE2C, CDC26
  Cyclin A:phospho-Cdc2(Thr 161) complex = complex of p-T161-CDK1 (cdk1), CCNA
  p-T161-CDK1 (cdk1): with O-phospho-L-threonine at 161
  CCNA = any of CCNA1, CCNA2
  Cdc2:Cyclin A:MCC:APC/C complex = complex of MCC:APC/C complex, Cyclin A:phospho-Cdc2(Thr 161) complex
PMID: 11285280, 10679238
Follows, from another pathway: Binding of the MCC complex to the APC/C complex
Leads to: step 2

Step 2: Ubiquitination of Cyclin A by APC/C:Cdc20 complex
Inputs: 4 ubiquitin + Cdc2:Cyclin A:MCC:APC/C complex
Outputs: multiubiquitinated Cyclin A associated with MCC:APC/C complex
Takes place in: cytosol
Catalyst: MCC:APC/C complex, ubiquitin-protein transferase activity (active unit: phosphorylated anaphase promoting complex (APC/C)) (EC 6.3.2.19)
Where:
  ubiquitin = any of rps27a(1-76), ubc, uba52
  multiubiquitinated Cyclin A associated with MCC:APC/C complex = complex of 4 ubiquitin, Cdc2:Cyclin A:MCC:APC/C complex
PMID: 16413484, 11285280
Follows, from another pathway: Binding of the MCC complex to the APC/C complex
Leads to: step 3

Step 3: Degradation multiubiquitinated Cyclin A
Inputs: multiubiquitinated Cyclin A associated with MCC:APC/C complex
Outputs: MCC:APC/C complex + p-T161-CDK1 (cdk1) + 4 ubiquitin
Takes place in: cytosol
Catalyst: 26S proteasome, endopeptidase activity
Where:
  26S proteasome = complex of 20S core particle, 19S regulatory particle
  20S core particle = complex of 2 20S CP inner ring, 2 20S CP outer ring
  20S CP inner ring = complex of PSMB2, Ghost homologue of PSMB3, Ghost homologue of PSMB5, PSMB1, Ghost homologue of PSMB6, Ghost homologue of PSMB7, Ghost homologue of PSMB4
  20S CP outer ring = complex of PSMA3, PSMA1, PSMA6, PSMA7, PSMA2, PSMA4, PSMA5
  19S regulatory particle = complex of 19S RP base, 19S RP lid
  19S RP base = complex of PSMD1, Ghost homologue of ADRM1, PSMC2:PSMC1:PSMD2, PSMC3:PSMC6, PSMC4:PSMC5
  PSMC2:PSMC1:PSMD2 = complex of PSMD2, PSMC2:PSMC1
  PSMC2:PSMC1 = complex of PSMC1, PSMC2
  PSMC3:PSMC6 = complex of PSMC3, PSMC6
  PSMC4:PSMC5 = complex of PSMC4, PSMC5
  19S RP lid = complex of 19S RP lid particle 2, PSMD8
  19S RP lid particle 2 = complex of 19S RP Lid Module 1, 19S RP lid particle 3
  19S RP Lid Module 1 = complex of PSMD11, PSMD7:PSMD12:PSMD13:PSMD14
  PSMD7:PSMD12:PSMD13:PSMD14 = complex of PSMD13, PSMD7, PSMD14, PSMD12
  19S RP lid particle 3 = complex of PSMD6, PSMD3, Ghost homologue of SEM1
PMID: 11285280
Leads on, in another pathway, to: Activation of APC/C:Cdc20 by dissociation of Cdc20:phospho-APC/C from Cdc20:phospho-APC/C:Mad2:Bub3:BubR1

Members (47): anapc1, anapc10, anapc11, anapc15, anapc2, anapc4, anapc5, anapc7, bub1b, bub3, ccna1, ccna2, cdc16, cdc20, cdc23, cdc26, cdc27, cdk1, mad2l1, psma1, psma2, psma3, psma4, psma5, psma6, psma7, psmb1, psmb2, psmc1, psmc2, psmc3, psmc4, psmc5, psmc6, psmd1, psmd11, psmd12, psmd13, psmd14, psmd2, psmd3, psmd6, psmd7, psmd8, rps27a, uba52, ubc

Pathway: Cdc20:Phospho-APC/C mediated degradation of Cyclin A
Reactome R-XTR-174184; GO: anaphase-promoting complex-dependent catabolic process (GO:0031145)

Parent pathway: APC:Cdc20 mediated degradation of cell cycle proteins prior to satisfation of the cell cycle checkpoint

PMID: 15577895, 11285280